One subsystem of KBase model GCF_001308105.1, a genome-scale metabolic model of Persicobacter sp. JZB09: 5 reactions and 4 genes.
The model file names no subsystems; reactions are grouped by the subsystem or pathway that their identifiers have in BiGG, VMH, KEGG or MetaCyc, so a group may be only a fragment of its pathway.

reaction | equation | compartment | EC | gene rule | PMID
nitrite transport in via proton symport, reversible | H+ [extracellular space] + Nitrite [extracellular space] <=> H+ [cytosol] + Nitrite [cytosol] | several | - | AO081_RS28140 | -
Cadmium-translocating P-type ATPase | H2O [cytosol] + ATP [cytosol] + Cd2+ [cytosol] => ADP [cytosol] + Phosphate [cytosol] + H+ [cytosol] + Cd2+ [extracellular space] | several | 3.6.3.3, 3.6.3.46, 3.A.3.-.- | AO081_RS23425 and AO081_RS12330 | -
iron (II) transport via ABC system | H2O [cytosol] + ATP [cytosol] + Fe2+ [extracellular space] => ADP [cytosol] + Phosphate [cytosol] + H+ [cytosol] + Fe2+ [cytosol] | several | - | AO081_RS03705 | -
ATP phosphohydrolase (ferric-ion-transporting) | H2O [cytosol] + ATP [cytosol] + fe3 [extracellular space] => ADP [cytosol] + Phosphate [cytosol] + H+ [cytosol] + fe3 [cytosol] | several | 3.6.3.30, 7.2.2.e | - | -
Mercury (Hg+2) ABC transporter | H2O [cytosol] + ATP [cytosol] + Hg2+ [cytosol] => ADP [cytosol] + Phosphate [cytosol] + H+ [cytosol] + Hg2+ [extracellular space] | several | - | AO081_RS23425 and AO081_RS12330 | -

Genes: AO081_RS28140, AO081_RS23425, AO081_RS12330, AO081_RS03705

Subsystem: Inorganic Ion Transport and Metabolism